Gluconeogenesis in Tetraodon nigroviridis

Class: Carbohydrate biosynthesis. Proteins placed by automatic annotation (unreviewed entries).

Member: phosphoenolpyruvate carboxykinase (GTP) (EC 4.1.1.32). Genes: ENSTNIG00000017486.1 (H3DJD4)
  oxaloacetate + GTP = phosphoenolpyruvate + GDP + CO2 [RHEA:10388]
  L-seryl-[protein] + GTP = O-phospho-L-seryl-[protein] + GDP + H(+) [RHEA:64020]
Member: fructose-bisphosphatase (EC 3.1.3.11). Genes: ENSTNIG00000013448.1 (H3D7F2), ENSTNIG00000015636.1 (H3DDW7), ENSTNIG00000015637.1 (H3DDW8)
  beta-D-fructose 1,6-bisphosphate + H2O = beta-D-fructose 6-phosphate + phosphate [RHEA:11064]
Member: glucose-6-phosphatase (EC 3.1.3.9). Genes: ENSTNIG00000014413.1 (H3DA90)
  D-glucose 6-phosphate + H2O = D-glucose + phosphate [RHEA:16689]
Member: triose-phosphate isomerase (EC 5.3.1.1); methylglyoxal synthase (EC 4.2.3.3). Genes: ENSTNIG00000003478.1 (H3CCU2)
  D-glyceraldehyde 3-phosphate = dihydroxyacetone phosphate [RHEA:18585]
  dihydroxyacetone phosphate = methylglyoxal + phosphate [RHEA:17937]
Other members. Genes: ENSTNIG00000005363.1 (H3CIG8), ENSTNIG00000014412.1 (H3DA89), ENSTNIG00000014435.1 (H3DAB2)
